Organism: Sphaeramia orbicularis. Proteins placed by automatic annotation (unreviewed entries).

Member: protein xylosyltransferase (EC 2.4.2.26). Genes: ENSSORG00005003083.1 (A0A672YKJ4), ENSSORG00005003101.1 (A0A672YKP7), ENSSORG00005003108.1 (A0A672YMD8), xylt2 (A0A672YQ99), xylt1 (A0A673CE17)
  L-seryl-[protein] + UDP-alpha-D-xylose = 3-O-(beta-D-xylosyl)-L-seryl-[protein] + UDP + H(+) [RHEA:50192]

Pathway: chondroitin sulfate biosynthesis (glycan metabolism) in Sphaeramia orbicularis.
